# Protein homeostasis > ubiquitin-proteasome system > membrane-associated protein degradation > CDC48-NPL4-UFD1 chaperone complex > platform ATPase component CDC48

Organism: Solanum lycopersicum
Source: MapMan bin assignment (PLAZA 5.0)

Genes assigned to this bin (7):
LOC101266255, LOC101245092, LOC101266129, LOC101266417, LOC101259229, LOC101246391, LOC101265798

Identifier: 19.2.4.1.1
Parent bin: Protein homeostasis > ubiquitin-proteasome system > membrane-associated protein degradation > CDC48-NPL4-UFD1 chaperone complex
